Valine, leucine and isoleucine degradation - Chlorobium phaeovibrioides
KEGG pathway pvi00280
Organism: Chlorobium phaeovibrioides (Prokaryotes > Bacteria > Chlorobiota > Chlorobium)
The steps and any description are KEGG's general ones. This genome's genes are matched to them by orthology.
Class: Metabolism > Amino acid metabolism

Propanoyl-CoA metabolism, propanoyl-CoA => succinyl-CoA (module M00741, partly present)
(1) Propanoyl-CoA => (S)-Methylmalonyl-CoA. Reaction R01859. No gene is listed for this step.
(2) (S)-Methylmalonyl-CoA <=> (R)-Methylmalonyl-CoA. (R)-Methylmalonyl-CoA <=> (S)-Methylmalonyl-CoA (R02765, EC 5.1.99.1). Catalysed by methylmalonyl-CoA/ethylmalonyl-CoA epimerase: Cvib_1037.
(3) (R)-Methylmalonyl-CoA <=> Succinyl-CoA (R00833, EC 5.4.99.2). Catalysed by methylmalonyl-CoA mutase: Cvib_1038, Cvib_1039.

Further reactions
L-Leucine <=> 4-Methyl-2-oxopentanoate. L-Leucine + 2-Oxoglutarate <=> 4-Methyl-2-oxopentanoate + L-Glutamate (R01090, EC 2.6.1.42). Catalysed by branched-chain amino acid aminotransferase: Cvib_1391.
Enzyme N6-(dihydrolipoyl)lysine => Enzyme N6-(lipoyl)lysine. Enzyme N6-(dihydrolipoyl)lysine + NAD+ <=> Enzyme N6-(lipoyl)lysine + NADH + H+ (R07618, EC 1.8.1.4). Catalysed by dihydrolipoyl dehydrogenase: Cvib_1060.
L-Valine <=> 3-Methyl-2-oxobutanoic acid. L-Valine + 2-Oxoglutarate <=> 3-Methyl-2-oxobutanoic acid + L-Glutamate (R01214, EC 2.6.1.42). Catalysed by branched-chain amino acid aminotransferase: Cvib_1391.
L-Isoleucine <=> (S)-3-Methyl-2-oxopentanoic acid. L-Isoleucine + 2-Oxoglutarate <=> (S)-3-Methyl-2-oxopentanoic acid + L-Glutamate (R02199, EC 2.6.1.42). Catalysed by branched-chain amino acid aminotransferase: Cvib_1391.
